MapMan bin: RNA processing > organelle machinery > pre-mRNA splicing > mitochondrial RNA splicing > group-II intron splicing > type-II splicing factor (nMAT3/4)
Species: Punica granatum
Database: MapMan bin assignment (PLAZA 5.0)
Identifier: 16.11.4.2.1.3
Parent bin: RNA processing > organelle machinery > pre-mRNA splicing > mitochondrial RNA splicing > group-II intron splicing

Genes assigned to this bin (2):
- PGR119G0394
- PGR142G0250
